L-methionine biosynthesis via de novo pathway in Gemmatimonas groenlandica

Class: Amino-acid biosynthesis. Proteins placed by automatic annotation (unreviewed entries).

Sub-pathway: L-homocysteine from O-succinyl-L-homoserine
Step 1 of 1. Genes: metZ (HKW67_02370, A0A6M4IKR2)
  O-succinyl-L-homoserine + hydrogen sulfide = L-homocysteine + succinate [RHEA:27826]

Sub-pathway: L-homoserine from L-aspartate
Step 1 of 3: aspartate kinase (EC 2.7.2.4). Genes: lysC (HKW67_05075, A0A6M4IJX9)
  L-aspartate + ATP = 4-phospho-L-aspartate + ADP [RHEA:23776]
Step 1 of 3: aspartate kinase (EC 2.7.2.4); homoserine dehydrogenase (EC 1.1.1.3). Genes: thrA (HKW67_07630, A0A6M4IKY5)
  L-aspartate + ATP = 4-phospho-L-aspartate + ADP [RHEA:23776]
  L-homoserine + NAD(+) = L-aspartate 4-semialdehyde + NADH + H(+) [RHEA:15757]
  L-homoserine + NADP(+) = L-aspartate 4-semialdehyde + NADPH + H(+) [RHEA:15761]

Sub-pathway: L-methionine from L-homocysteine (MetH route)
Step 1 of 1: methionine synthase (EC 2.1.1.13). Genes: metH (HKW67_12255, A0A6M4IQ44)
  (6S)-5-methyl-5,6,7,8-tetrahydrofolate + L-homocysteine = (6S)-5,6,7,8-tetrahydrofolate + L-methionine [RHEA:11172]

Sub-pathway: O-acetyl-L-homoserine from L-homoserine
Step 1 of 1: homoserine O-acetyltransferase (EC 2.3.1.31); homoserine dehydrogenase (EC 1.1.1.3). Genes: metX (HKW67_03110, A0A6M4IM83)
  L-homoserine + acetyl-CoA = O-acetyl-L-homoserine + CoA [RHEA:13701]
  L-homoserine + NADP(+) = L-aspartate 4-semialdehyde + NADPH + H(+) [RHEA:15761]
